Pathway: Glutathione metabolism - Oenococcus oeni
KEGG pathway ooe00480
Organism: Oenococcus oeni (Prokaryotes > Bacteria > Bacilli > Oenococcus)
Projected from a reference pathway through KEGG orthologs, so not all of it need apply to this organism.
Class: Metabolism > Metabolism of other amino acids

Reactions:
NADPH + Glutathione disulfide => NADP+ + Glutathione. 2 Glutathione + NADP+ <=> Glutathione disulfide + NADPH + H+ (R00115, EC 1.8.1.7). Catalysed by glutathione reductase (NADPH): OEOE_1191.
Glutathione => Glutathione disulfide. Hydrogen peroxide + 2 Glutathione <=> Glutathione disulfide + 2 H2O (R00274, EC 1.11.1.9). Catalysed by glutathione peroxidase: OEOE_0888.
Cys-Gly => Glycine + L-Cysteine. Cys-Gly + H2O <=> L-Cysteine + Glycine (R00899, EC 3.4.11.2). Catalysed by aminopeptidase N: OEOE_1058.
R-S-Cysteinylglycine => S-Substituted L-cysteine + Glycine. R-S-Cysteinylglycine + H2O <=> S-Substituted L-cysteine + Glycine (R04951, EC 3.4.11.2). Catalysed by aminopeptidase N: OEOE_1058.
NADP+ => NADPH. 6-Phospho-D-gluconate + NADP+ <=> D-Ribulose 5-phosphate + CO2 + NADPH + H+ (R01528, EC 1.1.1.44). Catalysed by 6-phosphogluconate dehydrogenase: OEOE_0892, OEOE_1523.
NADP+ => NADPH. beta-D-Glucose 6-phosphate + NADP+ <=> D-Glucono-1,5-lactone 6-phosphate + NADPH + H+ (R02736, EC 1.1.1.363, 1.1.1.49). Catalysed by glucose-6-phosphate 1-dehydrogenase: OEOE_0135.
